Phosphatidylethanolamine biosynthesis in Streptomyces lunaelactis

Class: Phospholipid metabolism. Proteins placed by automatic annotation (unreviewed entries).

Sub-pathway: phosphatidylethanolamine from CDP-diacylglycerol
Step 2 of 2: phosphatidylserine decarboxylase (EC 4.1.1.65). Genes: psd (SLUN_32550, A0A2R4TAS2)
  a 1,2-diacyl-sn-glycero-3-phospho-L-serine + H(+) = a 1,2-diacyl-sn-glycero-3-phosphoethanolamine + CO2 [RHEA:20828]
